Coenzyme metabolism > prenylquinone biosynthesis > accessory protein activities > ABC1-type kinase (COQ8)
Triticum turgidum, MapMan bin assignment (PLAZA 5.0)

Identifier: 7.8.5.2
Parent bin: Coenzyme metabolism > prenylquinone biosynthesis > accessory protein activities

Genes assigned to this bin (2):
- TRITD6Av1G034180
- TRITD6Bv1G046710
